Coenzyme F0 biosynthesis in Amycolatopsis vancoresmycina DSM 44592

Class: Cofactor biosynthesis. Proteins placed by automatic annotation (unreviewed entries).

Member: 5-amino-6-(D-ribitylamino)uracil--L-tyrosine 4-hydroxyphenyl transferase (EC 2.5.1.147); 7,8-didemethyl-8-hydroxy-5-deazariboflavin synthase (EC 4.3.1.32). Genes: fbiC (H480_30371, R1I2P2)
  5-amino-6-(D-ribitylamino)uracil + L-tyrosine + S-adenosyl-L-methionine = 5-amino-5-(4-hydroxybenzyl)-6-(D-ribitylimino)-5,6-dihydrouracil + 2-iminoacetate + 5'-deoxyadenosine + L-methionine + H(+) [RHEA:55200]
  5-amino-5-(4-hydroxybenzyl)-6-(D-ribitylimino)-5,6-dihydrouracil + S-adenosyl-L-methionine = 7,8-didemethyl-8-hydroxy-5-deazariboflavin + 5'-deoxyadenosine + L-methionine + NH4(+) + H(+) [RHEA:55204]
